KBase model GCF_000746585.1: Cysteine and methionine metabolism
Organism: Rickettsiales bacterium Ac37b
7 reactions and 2 genes.
The model file names no subsystems; reactions are grouped by the subsystem or pathway that their identifiers have in BiGG, VMH, KEGG or MetaCyc, so a group may be only a fragment of its pathway.

reaction | equation | compartment | EC | gene rule | PMID
rxn00566_c0: L-Cysteine hydrogen-sulfide-lyase (deaminating; pyruvate-forming) | NH3 + Pyruvate + H+ + H2S => H2O + L-Cysteine | cytosol | 4.1.99.1, 4.4.1.1, 4.4.1.28 | - | -
rxn01303_c0: Acetyl-CoA:L-homoserine O-acetyltransferase | Acetyl-CoA + L-Homoserine => CoA + O-Acetyl-L-homoserine | cytosol | 2.3.1.31 | - | -
rxn00952_c0: O-acetyl-L-homoserine:hydrogen sulfide S-(3-amino-3-carboxypropyl)transferase | H2S + O-Acetyl-L-homoserine => Acetate + Homocysteine | cytosol | 2.5.1.49, 4.2.99.10 | - | -
rxn00693_c0: 5-Methyltetrahydrofolate:L-homocysteine S-methyltransferase | Homocysteine + 5-Methyltetrahydrofolate => L-Methionine + Tetrahydrofolate | cytosol | 2.1.1.13 | - | -
rxn00126_c0: ATP:L-methionine S-adenosyltransferase | H2O + ATP + L-Methionine => Phosphate + PPi + S-Adenosyl-L-methionine + H+ | cytosol | 2.5.1.6 | NOVO_RS04515 | -
rxn00127_c0: S-adenosyl-L-methionine carboxy-lyase [(5-deoxy-5-adenosyl)(3-aminopropyl)methylsulfonium-forming] | S-Adenosyl-L-methionine + H+ => CO2 + S-Adenosylmethioninamine | cytosol | 4.1.1.50 | - | -
rxn01406_c0: S-Adenosylmethioninamine:putrescine 3-aminopropyltransferase | Putrescine + S-Adenosylmethioninamine => H+ + 5-Methylthioadenosine + Spermidine | cytosol | 2.5.1.16 | NOVO_RS00615 | -

Genes: NOVO_RS04515, NOVO_RS00615